Pathway: Biosynthesis of unsaturated fatty acids - Pectobacterium punjabense
KEGG pathway ppuj01040
Organism: Pectobacterium punjabense (Prokaryotes > Bacteria > Enterobacteria > Pectobacterium)
Derived from the reference map by orthology, which does not show that the pathway is active here.
Class: Metabolism > Lipid metabolism

Reactions:
* Palmitoyl-CoA => Hexadecanoic acid. Palmitoyl-CoA + H2O <=> CoA + Hexadecanoic acid (R01274, EC 3.1.2.2, 3.1.2.20, 3.1.2.-). Catalysed by acyl-CoA thioesterase I: tesA (E2566_06290); acyl-CoA thioesterase II: tesB (E2566_06000); acyl-CoA thioesterase: yciA (E2566_10650).
